# Cell cycle organisation > DNA replication > preinitiation > MCM replicative DNA helicase complex > component MCM4

Organism: Capsicum annuum
Source: MapMan bin assignment (PLAZA 5.0)

Genes assigned to this bin (1):
- CAN.G170.80

Identifier: 13.2.1.2.3
Parent bin: Cell cycle organisation > DNA replication > preinitiation > MCM replicative DNA helicase complex
